MapMan bin: Cellular respiration > oxidative phosphorylation > cytochrome c oxidase complex > accessory assembly components > component COX15
Species: Lotus japonicus
Database: MapMan bin assignment (PLAZA 5.0)
Identifier: 2.4.5.2.3
Parent bin: Cellular respiration > oxidative phosphorylation > cytochrome c oxidase complex > accessory assembly components

Genes assigned to this bin (2):
- Lj5g0024294
- LjContig00081g0007081
